Organism: Pseudorhodoplanes sinuspersici. Proteins placed by automatic annotation (unreviewed entries).

Sub-pathway: protein N(6)-(lipoyl)lysine from octanoyl-[acyl-carrier-protein]
Step 1 of 2: lipoyl(octanoyl) transferase (EC 2.3.1.181). Genes: lipB (CAK95_21680, A0A1W6ZVM9)
  octanoyl-[ACP] + L-lysyl-[protein] = N(6)-octanoyl-L-lysyl-[protein] + holo-[ACP] + H(+) [RHEA:17665]
Step 2 of 2: lipoyl synthase (EC 2.8.1.8). Genes: lipA (CAK95_23190, A0A1W6ZY65)
  [[Fe-S] cluster scaffold protein carrying a second [4Fe-4S](2+) cluster] + N(6)-octanoyl-L-lysyl-[protein] + 2 oxidized [2Fe-2S]-[ferredoxin] + 2 S-adenosyl-L-methionine + 4 H(+) = [[Fe-S] cluster scaffold protein] + N(6)-[(R)-dihydrolipoyl]-L-lysyl-[protein] + 4 Fe(3+) + 2 hydrogen sulfide + 2 5'-deoxyadenosine + 2 L-methionine + 2 reduced [2Fe-2S]-[ferredoxin] [RHEA:16585]

Pathway: protein lipoylation via endogenous pathway (protein modification) in Pseudorhodoplanes sinuspersici.
